L-cysteine biosynthesis in Vibrio pectenicida

Class: Amino-acid biosynthesis. Proteins placed by automatic annotation (unreviewed entries).

Sub-pathway: L-cysteine from L-serine
Step 1 of 2: serine O-acetyltransferase (EC 2.3.1.30). Genes: EJA03_00600 (A0A3R9FQ22)
  L-serine + acetyl-CoA = O-acetyl-L-serine + CoA [RHEA:24560]
Step 2 of 2: cysteine synthase (EC 2.5.1.47). Genes: cysK (EJA03_06555, A0A3R9F9C7)
  O-acetyl-L-serine + hydrogen sulfide = L-cysteine + acetate [RHEA:14829]
